Organism: Staphylococcus massiliensis S46. Proteins placed by automatic annotation (unreviewed entries).

Member: coproporphyrinogen III oxidase (coproporphyrin-forming) (EC 1.3.3.15). Genes: C273_08951 (K9AVE9)
  coproporphyrinogen III + 3 O2 = coproporphyrin III + 3 H2O2 [RHEA:43436]
Member: coproporphyrin ferrochelatase (EC 4.99.1.9). Genes: cpfC (C273_08956, K9AGX3)
  Fe-coproporphyrin III + 2 H(+) = coproporphyrin III + Fe(2+) [RHEA:49572]

Pathway: protoheme biosynthesis (porphyrin-containing compound metabolism) in Staphylococcus massiliensis S46.
